# Biosynthesis of unsaturated fatty acids - Buttiauxella sp. 3AFRM03
KEGG pathway buf01040
Organism: Buttiauxella sp. 3AFRM03 (Prokaryotes > Bacteria > Enterobacteria > Buttiauxella)
Derived from the reference map by orthology, which does not show that the pathway is active here.
Class: Metabolism > Lipid metabolism

## Reactions
  Palmitoyl-CoA => Hexadecanoic acid. Palmitoyl-CoA + H2O <=> CoA + Hexadecanoic acid (R01274, EC 3.1.2.2, 3.1.2.20, 3.1.2.-). Catalysed by acyl-CoA thioesterase I: D8682_09995; acyl-CoA thioesterase II: D8682_10255; acyl-CoA thioesterase: yciA (D8682_03825).
